Organism: Populus trichocarpa
Source: MapMan bin assignment (PLAZA 5.0)

Genes assigned to this bin (1):
- LOC7457395 (beclin-1-like protein)

MapMan bin: Protein homeostasis > autophagy > nucleation complexes > regulatory component VPS30/ATG6
Identifier: 19.3.2.2
Parent bin: Protein homeostasis > autophagy > nucleation complexes
